A KEGG organism pathway
Organism: Rhizobium binae (Prokaryotes > Bacteria > Alphaproteobacteria > Rhizobium)
Genes are placed on KEGG's reference pathway by orthology. The organism may not use every step.

Reaction sequence 1
1. Acetyl-CoA + Oxaloacetate <=> Citrate. Citrate + CoA <=> Acetyl-CoA + H2O + Oxaloacetate (R00351, EC 2.3.3.1). Catalysed by citrate synthase: gltA (J2J99_10080), J2J99_11410, J2J99_11415.
2. Citrate <=> Isocitrate. Citrate <=> cis-Aconitate + H2O (R01325, EC 4.2.1.3). Catalysed by aconitate hydratase A / 2-methylisocitrate dehydratase: acnA (J2J99_20980). Then: Isocitrate <=> cis-Aconitate + H2O (R01900, EC 4.2.1.3). Catalysed by aconitate hydratase A / 2-methylisocitrate dehydratase: acnA. Alternatively: Citrate <=> Isocitrate (R01324, EC 4.2.1.3). Catalysed by aconitate hydratase A / 2-methylisocitrate dehydratase: acnA.
3. Isocitrate => 2-Oxoglutarate. Isocitrate + NADP+ <=> Oxalosuccinate + NADPH + H+ (R01899, EC 1.1.1.42). Catalysed by isocitrate dehydrogenase: J2J99_12095, J2J99_30405. Then: Oxalosuccinate <=> 2-Oxoglutarate + CO2 (R00268, EC 1.1.1.42). Catalysed by isocitrate dehydrogenase: J2J99_12095, J2J99_30405. Alternatively: Isocitrate + NADP+ <=> 2-Oxoglutarate + CO2 + NADPH + H+ (R00267, EC 1.1.1.42). Catalysed by isocitrate dehydrogenase: J2J99_12095, J2J99_30405.
4. 2-Oxoglutarate + Enzyme N6-(lipoyl)lysine => [Dihydrolipoyllysine-residue succinyltransferase] S-succinyldihydrolipoyllysine. 2-Oxoglutarate + Thiamin diphosphate <=> 3-Carboxy-1-hydroxypropyl-ThPP + CO2 (R00621, EC 1.2.4.2). Catalysed by 2-oxoglutarate dehydrogenase E1 component: J2J99_20625. Then: 3-Carboxy-1-hydroxypropyl-ThPP + Enzyme N6-(lipoyl)lysine <=> [Dihydrolipoyllysine-residue succinyltransferase] S-succinyldihydrolipoyllysine + Thiamin diphosphate (R03316, EC 1.2.4.2). Catalysed by 2-oxoglutarate dehydrogenase E1 component: J2J99_20625. Alternatively: 2-Oxoglutarate + Enzyme N6-(lipoyl)lysine <=> [Dihydrolipoyllysine-residue succinyltransferase] S-succinyldihydrolipoyllysine + CO2 (R01700, EC 1.2.4.2). Catalysed by 2-oxoglutarate dehydrogenase E1 component: J2J99_20625.
5. [Dihydrolipoyllysine-residue succinyltransferase] S-succinyldihydrolipoyllysine <=> Succinyl-CoA + Enzyme N6-(dihydrolipoyl)lysine. Succinyl-CoA + Enzyme N6-(dihydrolipoyl)lysine <=> CoA + [Dihydrolipoyllysine-residue succinyltransferase] S-succinyldihydrolipoyllysine (R02570, EC 2.3.1.61). Catalysed by 2-oxoglutarate dehydrogenase E2 component (dihydrolipoamide succinyltransferase): odhB (J2J99_20615).
6. Enzyme N6-(dihydrolipoyl)lysine <=> Enzyme N6-(lipoyl)lysine. Enzyme N6-(dihydrolipoyl)lysine + NAD+ <=> Enzyme N6-(lipoyl)lysine + NADH + H+ (R07618, EC 1.8.1.4). Catalysed by dihydrolipoyl dehydrogenase: lpdA (J2J99_10140), J2J99_20590, lpdA (J2J99_24695).
7. Succinyl-CoA <=> Succinate. ATP + Succinate + CoA <=> ADP + Orthophosphate + Succinyl-CoA (R00405, EC 6.2.1.5). Catalysed by succinyl-CoA synthetase alpha subunit: sucD (J2J99_20630); succinyl-CoA synthetase beta subunit: sucC (J2J99_20640).
8. Succinate <=> Fumarate. Quinone + Succinate <=> Hydroquinone + Fumarate (R02164, EC 1.3.5.1). Catalysed by succinate dehydrogenase flavoprotein subunit: J2J99_20675; succinate dehydrogenase iron-sulfur subunit: J2J99_20670; succinate dehydrogenase cytochrome b subunit: sdhC (J2J99_20685); succinate dehydrogenase membrane anchor subunit: sdhD (J2J99_20680).
9. Fumarate <=> (S)-Malate. (S)-Malate <=> Fumarate + H2O (R01082, EC 4.2.1.2). Catalysed by fumarate hydratase, class I: J2J99_12400; fumarate hydratase, class II: fumC (J2J99_12395).
10. (S)-Malate <=> Oxaloacetate. (S)-Malate + NAD+ <=> Oxaloacetate + NADH + H+ (R00342, EC 1.1.1.37). Catalysed by malate dehydrogenase: mdh (J2J99_20645).

Reaction sequence 2
1. Pyruvate + Thiamin diphosphate => 2-(alpha-Hydroxyethyl)thiamine diphosphate. Pyruvate + Thiamin diphosphate <=> 2-(alpha-Hydroxyethyl)thiamine diphosphate + CO2 (R00014, EC 1.2.4.1). Catalysed by pyruvate dehydrogenase E1 component subunit alpha: pdhA (J2J99_10115); pyruvate dehydrogenase E1 component subunit beta: J2J99_10120.
2. 2-(alpha-Hydroxyethyl)thiamine diphosphate + Enzyme N6-(lipoyl)lysine <=> [Dihydrolipoyllysine-residue acetyltransferase] S-acetyldihydrolipoyllysine + Thiamin diphosphate (R03270, EC 1.2.4.1). Catalysed by pyruvate dehydrogenase E1 component subunit alpha: pdhA; pyruvate dehydrogenase E1 component subunit beta: J2J99_10120.
3. [Dihydrolipoyllysine-residue acetyltransferase] S-acetyldihydrolipoyllysine <=> Acetyl-CoA + Enzyme N6-(dihydrolipoyl)lysine. Acetyl-CoA + Enzyme N6-(dihydrolipoyl)lysine <=> CoA + [Dihydrolipoyllysine-residue acetyltransferase] S-acetyldihydrolipoyllysine (R02569, EC 2.3.1.12). Catalysed by pyruvate dehydrogenase E2 component (dihydrolipoyllysine-residue acetyltransferase): J2J99_10125.
* Alternative to steps 1-3: Pyruvate => Acetyl-CoA. Pyruvate + CoA + NAD+ <=> Acetyl-CoA + CO2 + NADH + H+ (R00209, EC 1.2.1.104). Catalysed by pyruvate dehydrogenase E1 component subunit alpha: pdhA; pyruvate dehydrogenase E1 component subunit beta: J2J99_10120; dihydrolipoyl dehydrogenase: lpdA, J2J99_20590; pyruvate dehydrogenase E2 component (dihydrolipoyllysine-residue acetyltransferase): J2J99_10125.
4. Enzyme N6-(dihydrolipoyl)lysine <=> Enzyme N6-(lipoyl)lysine. Reaction R07618 (lpdA, J2J99_20590), as in step 6 of reaction sequence 1.

Further reactions
* Oxaloacetate => Phosphoenolpyruvate. ATP + Oxaloacetate <=> ADP + Phosphoenolpyruvate + CO2 (R00341, EC 4.1.1.49). Catalysed by phosphoenolpyruvate carboxykinase (ATP): J2J99_00190.
* Pyruvate => Oxaloacetate. ATP + Pyruvate + HCO3- <=> ADP + Orthophosphate + Oxaloacetate (R00344, EC 6.4.1.1). Catalysed by pyruvate carboxylase: pyc (J2J99_21335).

Name of this pathway: Citrate cycle (TCA cycle) - Rhizobium binae
KEGG pathway rbq00020
Class: Metabolism > Carbohydrate metabolism

Modules complete in this genome
* Citrate cycle, first carbon oxidation, oxaloacetate => 2-oxoglutarate (M00010)
* Citrate cycle, second carbon oxidation, 2-oxoglutarate => oxaloacetate (M00011)
* Citrate cycle (TCA cycle, Krebs cycle) (M00009)
* Pyruvate oxidation, pyruvate => acetyl-CoA (M00307)
